# Carbon fixation in photosynthetic organisms - Agrobacterium salinitolerans
KEGG pathway asal00710
Organism: Agrobacterium salinitolerans (Prokaryotes > Bacteria > Alphaproteobacteria > Agrobacterium)
Derived from the reference map by orthology, which does not show that the pathway is active here.
Only part of this genome's gene assignments is listed here.
Class: Metabolism > Energy metabolism

CAM (Crassulacean acid metabolism), light (module M00169, complete in this genome):
1) (S)-Malate <=> Pyruvate + CO2. (S)-Malate + NADP+ <=> Pyruvate + CO2 + NADPH + H+ (R00216, EC 1.1.1.40). Catalysed by malate dehydrogenase (oxaloacetate-decarboxylating)(NADP+): CFBP5507_06915, CFBP5507_22250.
2) Pyruvate => Phosphoenolpyruvate. ATP + Pyruvate + Orthophosphate <=> AMP + Phosphoenolpyruvate + Diphosphate (R00206, EC 2.7.9.1). Catalysed by pyruvate, orthophosphate dikinase: ppdK (CFBP5507_02185).

Reductive pentose phosphate cycle (Calvin cycle) (module M00165, partly present):
1) CO2 + D-Ribulose 1,5-bisphosphate => 3-Phospho-D-glycerate. Reaction R00024.
2) 3-Phospho-D-glycerate => 3-Phospho-D-glyceroyl phosphate. ATP + 3-Phospho-D-glycerate <=> ADP + 3-Phospho-D-glyceroyl phosphate (R01512, EC 2.7.2.3). Catalysed by phosphoglycerate kinase: CFBP5507_20440.
3) 3-Phospho-D-glyceroyl phosphate => D-Glyceraldehyde 3-phosphate. D-Glyceraldehyde 3-phosphate + Orthophosphate + NAD+ <=> 3-Phospho-D-glyceroyl phosphate + NADH + H+ (R01061, EC 1.2.1.12). Catalysed by glyceraldehyde 3-phosphate dehydrogenase (phosphorylating): gap (CFBP5507_20455).
4) D-Glyceraldehyde 3-phosphate <=> Glycerone phosphate (R01015, EC 5.3.1.1). Catalysed by triosephosphate isomerase (TIM): tpiA (CFBP5507_06780).
5) D-Glyceraldehyde 3-phosphate + Glycerone phosphate => D-Fructose 1,6-bisphosphate. D-Fructose 1,6-bisphosphate <=> Glycerone phosphate + D-Glyceraldehyde 3-phosphate (R01068, EC 4.1.2.13). Catalysed by fructose-bisphosphate aldolase, class I: CFBP5507_20435; fructose-bisphosphate aldolase, class II: fba (CFBP5507_25060).
6) D-Fructose 1,6-bisphosphate => D-Fructose 6-phosphate. D-Fructose 1,6-bisphosphate + H2O <=> D-Fructose 6-phosphate + Orthophosphate (R00762, EC 3.1.3.11). Catalysed by fructose-1,6-bisphosphatase I: CFBP5507_25065.
7) D-Fructose 6-phosphate + D-Glyceraldehyde 3-phosphate => D-Erythrose 4-phosphate + D-Xylulose 5-phosphate. Reaction R01067.
8) D-Erythrose 4-phosphate + Glycerone phosphate => Sedoheptulose 1,7-bisphosphate. Sedoheptulose 1,7-bisphosphate <=> Glycerone phosphate + D-Erythrose 4-phosphate (R01829, EC 4.1.2.13). Catalysed by fructose-bisphosphate aldolase, class I: CFBP5507_20435; fructose-bisphosphate aldolase, class II: fba.
9) From the product of step 7: D-Erythrose 4-phosphate + D-Fructose 6-phosphate => Sedoheptulose 7-phosphate + D-Glyceraldehyde 3-phosphate. Sedoheptulose 7-phosphate + D-Glyceraldehyde 3-phosphate <=> D-Erythrose 4-phosphate + D-Fructose 6-phosphate (R08575, EC 2.2.1.2). Catalysed by transaldolase: tal (CFBP5507_22140).
10) From the product of step 8: Sedoheptulose 1,7-bisphosphate => Sedoheptulose 7-phosphate. Reaction R01845.
11) Sedoheptulose 7-phosphate + D-Glyceraldehyde 3-phosphate => D-Ribose 5-phosphate + D-Xylulose 5-phosphate. Reaction R01641.
12) D-Ribose 5-phosphate <=> D-Ribulose 5-phosphate (R01056, EC 5.3.1.6). Catalysed by ribose 5-phosphate isomerase A: rpiA (CFBP5507_06735).
13) From the product of step 11: D-Xylulose 5-phosphate => D-Ribulose 5-phosphate. D-Ribulose 5-phosphate <=> D-Xylulose 5-phosphate (R01529, EC 5.1.3.1). Catalysed by ribulose-phosphate 3-epimerase: rpe (CFBP5507_08105).
14) D-Ribulose 5-phosphate => D-Ribulose 1,5-bisphosphate. Reaction R01523.

Further reactions:
Oxaloacetate => (S)-Malate. (S)-Malate + NAD+ <=> Oxaloacetate + NADH + H+ (R00342, EC 1.1.1.37). Catalysed by malate dehydrogenase: mdh (CFBP5507_11960).
Oxaloacetate => Phosphoenolpyruvate. ATP + Oxaloacetate <=> ADP + Phosphoenolpyruvate + CO2 (R00341, EC 4.1.1.49). Catalysed by phosphoenolpyruvate carboxykinase (ATP): CFBP5507_13140.

Modules complete in this genome:
CAM (Crassulacean acid metabolism), light (M00169)
